One subsystem of Path2Models BMID000000141055, a genome-scale metabolic model of Glycine max: 27 reactions and 67 genes.
The model assigns no subsystems; reactions are grouped by the KEGG pathway of their KEGG reaction, so a group may be only a fragment of its pathway. Arrows are two-way because the pipeline did not curate directions.

1. D-glyceraldehyde-3-phosphate aldose-ketose-isomerase, EC 5.3.1.1
   glycerone phosphate <-> D-glyceraldehyde 3-phosphate  (intracellular)
   Genes: LOC100796274 or LOC100799358 or LOC100812398

2. myo-Inositol:oxygen oxidoreductase, EC 1.13.99.1
   H(+) + H2O + D-glucopyranuronate <-> myo-inositol + dioxygen  (intracellular)
   Genes: LOC100777649 or LOC100788665 or LOC100809388

3. 1D-myo-Inositol 4-phosphate phosphohydrolase, EC 3.1.3.25
   H2O + 1D-myo-inositol 4-phosphate(2-) <-> myo-inositol + phosphate  (intracellular)
   Genes: LOC100790820 or LOC100796770 or LOC100799849 or LOC100817591

4. 1D-myo-Inositol 3-phosphate phosphohydrolase, EC 3.1.3.25
   H2O + 1D-myo-inositol 3-phosphate(2-) <-> myo-inositol + phosphate  (intracellular)
   Genes: LOC100790820 or LOC100796770 or LOC100799849 or LOC100817591

5. 1D-myo-Inositol 1-phosphate phosphohydrolase, EC 3.1.3.25
   H2O + 1D-myo-inositol 1-phosphate(2-) <-> myo-inositol + phosphate  (intracellular)
   Genes: LOC100790820 or LOC100796770 or LOC100799849 or LOC100817591

6. CDP-diacylglycerol:myo-inositol 3-phosphatidyltransferase, EC 2.7.8.11
   H(+) + CMP + a 1-phosphatidyl-1D-myo-inositol <-> myo-inositol + a CDP-diacylglycerol  (intracellular)
   Genes: LOC100797963 or LOC100798168

7. Phosphatidylinositol-3,4,5-trisphosphate 3-phosphohydrolase, EC 3.1.3.67, 3.1.3.86
   H2O + 1-phosphatidyl-1D-myo-inositol 3,4,5-trisphosphate <-> 1-phosphatidyl-1D-myo-inositol 3,4-bisphosphate + phosphate  (intracellular)
   Genes: LOC100784003 or LOC100799214 or LOC100801622 or LOC100809938

8. ATP:1-phosphatidyl-1D-myo-inositol-4-phosphate 5-phosphotransferase, EC 2.7.1.154, 2.7.1.68
   H(+) + 1-phosphatidyl-1D-myo-inositol 3,4-bisphosphate + ADP <-> 1-phosphatidyl-1D-myo-inositol 4-phosphate + ATP  (intracellular)
   Genes: LOC100775866 or LOC100782430 or LOC100782728 or LOC100789427 or LOC100789775 or LOC100789949 or LOC100790049 or LOC100805371 or LOC100808235 or LOC100813118

9. ATP:1-Phosphatidyl-1D-myo-inositol 4-phosphotransferase, EC 2.7.1.67
   H(+) + 1-phosphatidyl-1D-myo-inositol 4-phosphate + ADP <-> ATP + a 1-phosphatidyl-1D-myo-inositol  (intracellular)
   Genes: LOC100777069 or LOC100778394 or LOC100781715 or LOC100784942

10. 1-Phosphatidyl-D-myo-inositol inositolphosphohydrolase, EC 3.1.4.3, 4.6.1.13
   H2O + a 1-phosphatidyl-1D-myo-inositol <-> 1,2-diacyl-sn-glycerol + 1D-myo-inositol 1-phosphate(2-)  (intracellular)
   Genes: LOC100778146 or LOC100786332 or LOC100789421 or LOC100805391 or LOC100813744 or LOC100816313

11. 1-Phosphatidyl-1D-myo-inositol-4,5-bisphosphate inositoltrisphosphohydrolase, EC 3.1.4.11
   H2O + 1-phosphatidyl-1D-myo-inositol 3,4-bisphosphate <-> H(+) + 1D-myo-inositol 1,4,5-trisphosphate + 1,2-diacyl-sn-glycerol  (intracellular)
   Genes: LOC100037460 or LOC100777010 or LOC100784534 or LOC100786997 or LOC100799027 or LOC100817915 or LOC100820253 or LOC547863 or LOC547864

12. ATP:1D-myo-inositol-1,4,5-trisphosphate 6-phosphotransferase, EC 2.7.1.151
   H(+) + 1D-myo-inositol 1,4,5,6-tetrakisphosphate(8-) + ADP <-> 1D-myo-inositol 1,4,5-trisphosphate + ATP  (intracellular)
   Genes: IPK2

13. ATP:1-phosphatidyl-1D-myo-inositol 3-phosphotransferase, EC 2.7.1.137
   H(+) + 1-phosphatidyl-1D-myo-inositol 5-phosphate(3-) + ADP <-> ATP + a 1-phosphatidyl-1D-myo-inositol  (intracellular)
   Genes: LOC547983

14. 1-Phosphatidyl-1D-myo-inositol 3-phosphate 3-phosphohydrolase, EC 3.1.3.-, 3.1.3.64
   H2O + 1-phosphatidyl-1D-myo-inositol 5-phosphate(3-) <-> a 1-phosphatidyl-1D-myo-inositol + phosphate  (intracellular)
   Genes: LOC547983

15. Phosphatidyl-myo-inositol-4,5-bisphosphate 4-phosphohydrolase, EC 3.1.3.36, 3.1.3.64
   H2O + 1-phosphatidyl-1D-myo-inositol 3,4-bisphosphate <-> 1-phosphatidyl-1D-myo-inositol 4-phosphate + phosphate  (intracellular)
   Genes: LOC100775866 or LOC100782430 or LOC100782728 or LOC100789427 or LOC100789775 or LOC100789949 or LOC100790049 or LOC100805371 or LOC100808235 or LOC100813118

16. ATP:1D-myo-inositol-1,3,4-trisphosphate 5-phosphotransferase, EC 2.7.1.134, 2.7.1.159
   H(+) + 1D-myo-inositol 1,3,4,5-tetrakisphosphate(8-) + ADP <-> ATP + 1D-myo-inositol 1,3,4-trisphosphate(6-)  (intracellular)
   Genes: ITPK3 or ITPK4 or ITPK1 or LOC100776901 or LOC100779381 or LOC100794373

17. ATP:1D-myo-inositol-1,3,4-trisphosphate 6-phosphotransferase, EC 2.7.1.127, 2.7.1.134, 2.7.1.159
   H(+) + ADP + myo-inositol 1,3,4,6-tetrakisphosphate(8-) <-> ATP + 1D-myo-inositol 1,3,4-trisphosphate(6-)  (intracellular)
   Genes: ITPK3 or ITPK4 or ITPK1 or LOC100776901 or LOC100779381 or LOC100794373

18. D-myo-Inositol 1,3,4-trisphosphate 1-phosphohydrolase, EC 3.1.3.57
   H2O + 1D-myo-inositol 1,3,4-trisphosphate(6-) <-> D-myo-inositol (3,4)-bisphosphate + phosphate  (intracellular)
   Genes: LOC100796038 or LOC100817415

19. D-myo-Inositol-1,4-bisphosphate 1-phosphohydrolase, EC 3.1.3.57
   1D-myo-inositol 1,4-bisphosphate(4-) + H2O <-> 1D-myo-inositol 4-phosphate(2-) + phosphate  (intracellular)
   Genes: LOC100796038 or LOC100817415

20. 1D-myo-inositol-3-phosphate lyase (isomerizing), EC 5.5.1.4
   beta-D-glucose 6-phosphate(2-) <-> 1D-myo-inositol 3-phosphate(2-)  (intracellular)
   Genes: LOC100800820 or MIPS4

21. ATP:1D-myo-inositol 1,3,4,5,6-pentakisphosphate 2-phosphotransferase, EC 2.7.1.158
   H(+) + 1D-myo-inositol hexakisphosphate + ADP <-> ATP + myo-inositol 1,3,4,5,6-pentakisphosphate(10-)  (intracellular)
   Genes: LOC100782468 or LOC100807360

22. ATP:1D-myo-inositol-1,4,5-trisphosphate 6-phosphotransferase, EC 2.7.1.134, 2.7.1.151
   H(+) + ADP + myo-inositol 1,3,4,5,6-pentakisphosphate(10-) <-> 1D-myo-inositol 1,4,5,6-tetrakisphosphate(8-) + ATP  (intracellular)
   Genes: IPK2

23. ATP:1D-myo-inositol-1,3,4,6-tetrakisphosphate 5-phosphotransferase, EC 2.7.1.140
   H(+) + ADP + myo-inositol 1,3,4,5,6-pentakisphosphate(10-) <-> ATP + myo-inositol 1,3,4,6-tetrakisphosphate(8-)  (intracellular)
   Genes: IPK2

24. ATP:1D-myo-inositol-3,4,5,6-tetrakisphosphate 1-phosphotransferase, EC 2.7.1.134, 2.7.1.151
   H(+) + ADP + myo-inositol 1,3,4,5,6-pentakisphosphate(10-) <-> 1D-myo-inositol 3,4,5,6-tetrakisphosphate(8-) + ATP  (intracellular)
   Genes: ITPK3 or ITPK4 or ITPK1 or LOC100776901 or LOC100779381 or LOC100794373

25. ATP:1-phosphatidyl-1D-myo-inositol-3-phosphate 5-phosphotransferase, EC 2.7.1.150
   H(+) + ADP + 1-phosphatidyl-1D-myo-inositol 3,5-bisphosphate <-> ATP + 1-phosphatidyl-1D-myo-inositol 5-phosphate(3-)  (intracellular)
   Genes: LOC100777340 or LOC100809696 or LOC100811146 or LOC100815340 or LOC100819364

26. 3-Oxopropanoate:NAD+ oxidoreductase (decarboxylating, CoA-acetylating), EC 1.2.1.-, 1.2.1.18, 1.2.1.27
   CoA + 3-oxopropanoate + NAD(+) <-> NADH(2-) + CO(2) + acetyl-CoA(4-)  (intracellular)
   Genes: ALDH6B3 or ALDH6B1 or ALDH6B2

27. 3-Oxopropanoate:NADP+ oxidoreductase (decarboxylating, CoA-acetylating), EC 1.2.1.-, 1.2.1.18
   CO(2) + acetyl-CoA(4-) + NADPH <-> CoA + 3-oxopropanoate + NADP(+)  (intracellular)
   Genes: ALDH6B3 or ALDH6B1 or ALDH6B2

Subsystem: Inositol phosphate metabolism